Pathway: Nicotinate and nicotinamide metabolism - Clostridium autoethanogenum
KEGG pathway cah00760
Organism: Clostridium autoethanogenum (Prokaryotes > Bacteria > Clostridia > Clostridium)
The steps and any description are KEGG's general ones. This genome's genes are matched to them by orthology.
Class: Metabolism > Metabolism of cofactors and vitamins

## NAD biosynthesis, aspartate => quinolinate => NAD (module M00115, complete in this genome)
Step 1: L-Aspartate => Iminoaspartate. L-Aspartate + Oxygen <=> Iminoaspartate + Hydrogen peroxide (R00481, EC 1.4.3.16). Catalysed by L-aspartate oxidase: CAETHG_0502.
Step 2: Iminoaspartate => Quinolinate. Quinolinate + 2 H2O + Orthophosphate <=> Iminoaspartate + Glycerone phosphate (R04292, EC 2.5.1.72). Catalysed by quinolinate synthase: nadA (CAETHG_0503).
Step 3: Quinolinate => Nicotinate D-ribonucleotide. Nicotinate D-ribonucleotide + Diphosphate + CO2 <=> Quinolinate + 5-Phospho-alpha-D-ribose 1-diphosphate (R03348, EC 2.4.2.19). Catalysed by nicotinate-nucleotide pyrophosphorylase (carboxylating): CAETHG_2389, nadC (CAETHG_0501).
Step 4: Nicotinate D-ribonucleotide <=> Deamino-NAD+. ATP + Nicotinate D-ribonucleotide <=> Diphosphate + Deamino-NAD+ (R03005, EC 2.7.7.18). Catalysed by nicotinate-nucleotide adenylyltransferase: nadD (CAETHG_2832).
Step 5: Deamino-NAD+ => NAD+. ATP + Deamino-NAD+ + L-Glutamine + H2O <=> AMP + Diphosphate + NAD+ + L-Glutamate (R00257, EC 6.3.5.1). Catalysed by NAD+ synthase (glutamine-hydrolysing): CAETHG_2782.

## Further reactions
(2R,3S)-2,3-Dimethylmalate <=> Propanoate + Pyruvate (R01355, EC 4.1.3.32). Catalysed by 2,3-dimethylmalate lyase: CAETHG_2513.
Nicotinate D-ribonucleotide <=> Nicotinate. Nicotinate D-ribonucleotide + Diphosphate + ADP + Orthophosphate <=> Nicotinate + 5-Phospho-alpha-D-ribose 1-diphosphate + ATP + H2O + H+ (R01724, EC 6.3.4.21). Catalysed by nicotinate phosphoribosyltransferase: CAETHG_3427.
Nicotinate D-ribonucleotide => Nicotinate D-ribonucleoside. Nicotinate D-ribonucleotide + H2O <=> Nicotinate D-ribonucleoside + Orthophosphate (R03346, EC 3.1.3.5). Catalysed by 5'/3'-nucleotidase: surE (CAETHG_1371).
Nicotinate D-ribonucleoside <=> Nicotinate. Nicotinate D-ribonucleoside + Orthophosphate <=> Nicotinate + alpha-D-Ribose 1-phosphate + H+ (R02295, EC 2.4.2.1). Catalysed by purine-nucleoside phosphorylase: CAETHG_0160.
Deamino-NAD+ => Nicotinate D-ribonucleotide. Deamino-NAD+ + H2O <=> AMP + Nicotinate D-ribonucleotide (R03004, EC 3.6.1.22). Catalysed by NAD+ diphosphatase: CAETHG_2205, nudC (CAETHG_0028).
Nicotinamide => Nicotinate. Nicotinamide + H2O <=> Nicotinate + Ammonia (R01268, EC 3.5.1.19). Catalysed by nicotinamidase/pyrazinamidase: CAETHG_0378.
NAD+ => Nicotinamide D-ribonucleotide. NAD+ + H2O <=> AMP + Nicotinamide D-ribonucleotide (R00103, EC 3.6.1.22). Catalysed by NAD+ diphosphatase: CAETHG_2205, nudC.
Nicotinamide D-ribonucleotide <=> NAD+. ATP + Nicotinamide D-ribonucleotide <=> Diphosphate + NAD+ (R00137, EC 2.7.7.18). Catalysed by nicotinate-nucleotide adenylyltransferase: nadD.
NAD+ => NADP+. ATP + NAD+ <=> ADP + NADP+ (R00104, EC 2.7.1.23). Catalysed by NAD+ kinase: CAETHG_3207.
NAD+ => Nicotinamide. NAD+ + Histone N6-acetyl-L-lysine + H2O <=> Nicotinamide + Histone-L-lysine + O-Acetyl-ADP-ribose + H+ (R10633, EC 2.3.1.286). Catalysed by NAD-dependent protein deacetylase/lipoamidase: CAETHG_2239.
NAD+ => Nicotinamide. NAD+ + Protein N6-acetyl-L-lysine + H2O <=> Nicotinamide + Protein lysine + O-Acetyl-ADP-ribose + H+ (R10634, EC 2.3.1.286). Catalysed by NAD-dependent protein deacetylase/lipoamidase: CAETHG_2239.
Nicotinamide D-ribonucleotide => Nicotinamide-beta-riboside. Nicotinamide D-ribonucleotide + H2O <=> Nicotinamide-beta-riboside + Orthophosphate (R02323, EC 3.1.3.5). Catalysed by 5'/3'-nucleotidase: surE.
Nicotinamide-beta-riboside <=> Nicotinamide. Nicotinamide-beta-riboside + Orthophosphate <=> Nicotinamide + alpha-D-Ribose 1-phosphate (R02294, EC 2.4.2.1). Catalysed by purine-nucleoside phosphorylase: CAETHG_0160.

## Modules complete in this genome
NAD biosynthesis, aspartate => quinolinate => NAD (M00115)
